L-proline biosynthesis in Tachuris rubrigastra

Class: Amino-acid biosynthesis. Proteins placed by automatic annotation (unreviewed entries).

Sub-pathway: L-glutamate 5-semialdehyde from L-glutamate
Step 2 of 2: glutamate-5-semialdehyde dehydrogenase (EC 1.2.1.41); glutamate 5-kinase (EC 2.7.2.11). Genes: Aldh18a1 (TACRUB_R11967, A0A7K4WR23)
  L-glutamate 5-semialdehyde + phosphate + NADP(+) = L-glutamyl 5-phosphate + NADPH + H(+) [RHEA:19541]
  L-glutamate + ATP = L-glutamyl 5-phosphate + ADP [RHEA:14877]

Sub-pathway: L-glutamate 5-semialdehyde from L-ornithine
Step 1 of 1: ornithine aminotransferase (EC 2.6.1.13). Genes: Oat (TACRUB_R11773, A0A7K4W9M2)
  a 2-oxocarboxylate + L-ornithine = L-glutamate 5-semialdehyde + an L-alpha-amino acid [RHEA:13877]
  L-ornithine + 2-oxoglutarate = L-glutamate 5-semialdehyde + L-glutamate [RHEA:25160]

Sub-pathway: L-proline from L-glutamate 5-semialdehyde
Step 1 of 1: pyrroline-5-carboxylate reductase (EC 1.5.1.2). Genes: Pycr2 (TACRUB_R09831, A0A7K4WMH1), Pycr3 (TACRUB_R13691, A0A7K4X0U7)
  L-proline + NAD(+) = (S)-1-pyrroline-5-carboxylate + NADH + 2 H(+) [RHEA:14105]
  L-proline + NADP(+) = (S)-1-pyrroline-5-carboxylate + NADPH + 2 H(+) [RHEA:14109]
